Organism: Stylophora pistillata. Proteins placed by automatic annotation (unreviewed entries).

Member: diphosphomevalonate decarboxylase (EC 4.1.1.33). Genes: Mvd (AWC38_SpisGene19186, A0A2B4RH94)
  (R)-5-diphosphomevalonate + ATP = isopentenyl diphosphate + ADP + CO2 + phosphate [RHEA:23732]
Member: 7-dehydrocholesterol reductase (EC 1.3.1.21). Genes: dhcr7 (AWC38_SpisGene3628, A0A2B4SSV4)
  cholesterol + NADP(+) = 7-dehydrocholesterol + NADPH + H(+) [RHEA:23984]
  7-dehydrodesmosterol + NADPH + H(+) = desmosterol + NADP(+) [RHEA:46740]
Member: Delta(14)-sterol reductase (EC 1.3.1.70). Genes: LBR (AWC38_SpisGene7756, A0A2B4SFD9)
  4,4-dimethyl-8,14-cholestadien-3beta-ol + NADPH + H(+) = 4,4-dimethyl-5alpha-cholest-8-en-3beta-ol + NADP(+) [RHEA:46812]
  4,4-dimethyl-5alpha-cholesta-8,24-dien-3beta-ol + NADP(+) = 4,4-dimethyl-5alpha-cholesta-8,14,24-trien-3beta-ol + NADPH + H(+) [RHEA:18561]
  5alpha-cholest-8,14-dien-3beta-ol + NADPH + H(+) = 5alpha-cholest-8-en-3beta-ol + NADP(+) [RHEA:46456]

Pathway: cholesterol biosynthesis (steroid biosynthesis) in Stylophora pistillata.
